Organism: Streptomyces triticiradicis. Proteins placed by automatic annotation (unreviewed entries).

Member: glycerol-3-phosphate dehydrogenase [NAD(P)(+)] (EC 1.1.1.94); glycerol-3-phosphate dehydrogenase (NAD(+)) (EC 1.1.1.8). Genes: gpsA (F8144_27100, A0A7J5D9N8)
  sn-glycerol 3-phosphate + NAD(+) = dihydroxyacetone phosphate + NADH + H(+) [RHEA:11092]
  sn-glycerol 3-phosphate + NADP(+) = dihydroxyacetone phosphate + NADPH + H(+) [RHEA:11096]

Pathway: glycerophospholipid metabolism (membrane lipid metabolism) in Streptomyces triticiradicis.
